L-histidine biosynthesis in Thermoflexus hugenholtzii JAD2

Class: Amino-acid biosynthesis. Proteins placed by automatic annotation (unreviewed entries).

Sub-pathway: L-histidine from 5-phospho-alpha-D-ribose 1-diphosphate
Step 1 of 9: ATP phosphoribosyltransferase (EC 2.4.2.17). Genes: hisG (SAMN02746019_00016470, A0A212RKE1)
  1-(5-phospho-beta-D-ribosyl)-ATP + diphosphate = 5-phospho-alpha-D-ribose 1-diphosphate + ATP [RHEA:18473]
Step 3 of 9: phosphoribosyl-AMP cyclohydrolase (EC 3.5.4.19); phosphoribosyl-ATP diphosphatase (EC 3.6.1.31). Genes: hisI (SAMN02746019_00004090, A0A212QQL4)
  1-(5-phospho-beta-D-ribosyl)-5'-AMP + H2O = 1-(5-phospho-beta-D-ribosyl)-5-[(5-phospho-beta-D-ribosylamino)methylideneamino]imidazole-4-carboxamide [RHEA:20049]
  1-(5-phospho-beta-D-ribosyl)-ATP + H2O = 1-(5-phospho-beta-D-ribosyl)-5'-AMP + diphosphate + H(+) [RHEA:22828]
Step 4 of 9: 1-(5-phosphoribosyl)-5-[(5-phosphoribosylamino)methylideneamino]imidazole-4-carboxamide isomerase (EC 5.3.1.16). Genes: hisA (SAMN02746019_00004050, A0A212QQR1)
  1-(5-phospho-beta-D-ribosyl)-5-[(5-phospho-beta-D-ribosylamino)methylideneamino]imidazole-4-carboxamide = 5-[(5-phospho-1-deoxy-D-ribulos-1-ylimino)methylamino]-1-(5-phospho-beta-D-ribosyl)imidazole-4-carboxamide [RHEA:15469]
Step 5 of 9: imidazole glycerol-phosphate synthase (EC 4.3.2.10). Genes: hisF (SAMN02746019_00004070, A0A212QR07)
  5-[(5-phospho-1-deoxy-D-ribulos-1-ylimino)methylamino]-1-(5-phospho-beta-D-ribosyl)imidazole-4-carboxamide + L-glutamine = D-erythro-1-(imidazol-4-yl)glycerol 3-phosphate + 5-amino-1-(5-phospho-beta-D-ribosyl)imidazole-4-carboxamide + L-glutamate + H(+) [RHEA:24793]
Step 5 of 9: imidazole glycerol-phosphate synthase (EC 4.3.2.10); glutaminase (EC 3.5.1.2). Genes: hisH (SAMN02746019_00004040, A0A212QQQ9)
  5-[(5-phospho-1-deoxy-D-ribulos-1-ylimino)methylamino]-1-(5-phospho-beta-D-ribosyl)imidazole-4-carboxamide + L-glutamine = D-erythro-1-(imidazol-4-yl)glycerol 3-phosphate + 5-amino-1-(5-phospho-beta-D-ribosyl)imidazole-4-carboxamide + L-glutamate + H(+) [RHEA:24793]
  L-glutamine + H2O = L-glutamate + NH4(+) [RHEA:15889]
Step 6 of 9: imidazoleglycerol-phosphate dehydratase (EC 4.2.1.19). Genes: hisB (SAMN02746019_00016490, A0A212RJY9)
  D-erythro-1-(imidazol-4-yl)glycerol 3-phosphate = 3-(imidazol-4-yl)-2-oxopropyl phosphate + H2O [RHEA:11040]
Step 7 of 9: histidinol-phosphate transaminase (EC 2.6.1.9). Genes: hisC (SAMN02746019_00016480, A0A212RK07)
  L-histidinol phosphate + 2-oxoglutarate = 3-(imidazol-4-yl)-2-oxopropyl phosphate + L-glutamate [RHEA:23744]
Step 9 of 9: histidinol dehydrogenase (EC 1.1.1.23). Genes: hisD (SAMN02746019_00004100, A0A212QR11)
  L-histidinol + 2 NAD(+) + H2O = L-histidine + 2 NADH + 3 H(+) [RHEA:20641]
